L-isoleucine biosynthesis in Tolumonas osonensis

Class: Amino-acid biosynthesis. Proteins placed by automatic annotation (unreviewed entries).

Sub-pathway: 2-oxobutanoate from L-threonine
Step 1 of 1: threonine ammonia-lyase (EC 4.3.1.19). Genes: ilvA (HNR75_002467, A0A841GEY7)
  L-threonine = 2-oxobutanoate + NH4(+) [RHEA:22108]

Sub-pathway: L-isoleucine from 2-oxobutanoate
Step 1 of 4: acetolactate synthase (EC 2.2.1.6). Genes: HNR75_000149 (A0A841G585), HNR75_000148 (A0A841GLA5), HNR75_002463 (A0A841GMJ2)
  2 pyruvate + H(+) = (2S)-2-acetolactate + CO2 [RHEA:25249]
Step 2 of 4: ketol-acid reductoisomerase (NADP(+)) (EC 1.1.1.86); ketol-acid reductoisomerase [NAD(P)(+)] (EC 1.1.1.383). Genes: ilvC (HNR75_002830, A0A841GSS2)
  (2R)-2,3-dihydroxy-3-methylbutanoate + NADP(+) = (2S)-2-acetolactate + NADPH + H(+) [RHEA:22068]
  (2R,3R)-2,3-dihydroxy-3-methylpentanoate + NADP(+) = (S)-2-ethyl-2-hydroxy-3-oxobutanoate + NADPH + H(+) [RHEA:13493]
Step 3 of 4: dihydroxy-acid dehydratase (EC 4.2.1.9). Genes: ilvD (HNR75_002466, A0A841GBL2)
  (2R,3R)-2,3-dihydroxy-3-methylpentanoate = (S)-3-methyl-2-oxopentanoate + H2O [RHEA:27694]
  (2R)-2,3-dihydroxy-3-methylbutanoate = 3-methyl-2-oxobutanoate + H2O [RHEA:24809]
Step 4 of 4: branched-chain-amino-acid transaminase (EC 2.6.1.42). Genes: ilvE (HNR75_002465, A0A841GG18)
  L-isoleucine + 2-oxoglutarate = (S)-3-methyl-2-oxopentanoate + L-glutamate [RHEA:24801]
  L-leucine + 2-oxoglutarate = 4-methyl-2-oxopentanoate + L-glutamate [RHEA:18321]
  L-valine + 2-oxoglutarate = 3-methyl-2-oxobutanoate + L-glutamate [RHEA:24813]
